Fatty acid biosynthesis in Clostridium botulinum A str. Hall

Class: Lipid metabolism. Proteins placed by automatic annotation (unreviewed entries).

Member: 3-oxoacyl-[acyl-carrier-protein] reductase (EC 1.1.1.100). Genes: fabG (CBO3600, A5I7X4)
  a (3R)-hydroxyacyl-[ACP] + NADP(+) = a 3-oxoacyl-[ACP] + NADPH + H(+) [RHEA:17397]
Member: beta-ketoacyl-[acyl-carrier-protein] synthase I (EC 2.3.1.41); beta-ketoacyl-[acyl-carrier-protein] synthase II (EC 2.3.1.179). Genes: fabF (CBO3599, A5I7X3)
  a fatty acyl-[ACP] + malonyl-[ACP] + H(+) = a 3-oxoacyl-[ACP] + holo-[ACP] + CO2 [RHEA:22836]
  (9Z)-hexadecenoyl-[ACP] + malonyl-[ACP] + H(+) = 3-oxo-(11Z)-octadecenoyl-[ACP] + holo-[ACP] + CO2 [RHEA:55040]
Other members. Genes: acp (CBO2455, A5I4N3), accB (CBO3598, A5I7X2), acpP (CBO3603, A5I7X7)
